serinebiosynthesis in Solanum lycopersicum
Subsystem of PlantCoreMetabolism v2.0.0 (sshameer/Vallarino_et_al_2021), a genome-scale metabolic model of Solanum lycopersicum. It holds 3 reactions and 5 genes.

1. PGLYCDEHYDROG-RXN:Phosphoglycerate dehydrogenase (PGLYCDEHYDROG_RXN_p), EC 1.1.1.95
   NAD + 3-Phosphoglycerate <=> NADH + 3-P-HYDROXYPYRUVATE + H+  (plastid)
   Genes: LOC101266918 [Solyc03g123830_._3] or Solyc03g112075_._1 or LOC101254848 [Solyc10g049890_._2]

2. PSERTRANSAM-RXN:Phosphoserine aminotransferase (PSERTRANSAM_RXN_p), EC 2.6.1.52
   L-Glutamate + 3-P-HYDROXYPYRUVATE <=> 3-P-SERINE + 2-KETOGLUTARATE  (plastid)
   Genes: LOC101254553 [Solyc02g082830_._2]

3. RXN0-5114:NIL (RXN0_5114_p), EC 3.1.3.3
   3-P-SERINE + H2O => Pi + L-Serine  (plastid)
   Genes: LOC101264434 [Solyc06g076510_._3]

Genes: LOC101266918, Solyc03g112075_._1, LOC101254848, LOC101254553, LOC101264434